Pathway: Ubiquitin mediated proteolysis - Bacillus rossius redtenbacheri
KEGG pathway bror04120
Organism: Bacillus rossius redtenbacheri (Eukaryotes > Animals > Insects > other Insecta)
Genes are placed on KEGG's reference pathway by orthology. The organism may not use every step.
Class: Genetic Information Processing > Folding, sorting and degradation

Protein ubiquitination plays an important role in eukaryotic cellular processes. It mainly functions as a signal for 26S proteasome dependent protein degradation. The addition of ubiquitin to proteins being degraded is performed by a reaction cascade consisting of three enzymes, named E1 (ubiquitin activating enzyme), E2 (ubiquitin conjugating enzyme), and E3 (ubiquitin ligase). Each E3 has specificity to its substrate, or proteins to be targeted by ubiquitination. Many E3s are discovered in eukaryotes and they are classified into four types: HECT type, U-box type, single RING-finger type, and multi-subunit RING-finger type. Multi-subunit RING-finger E3s are exemplified by cullin-Rbx E3s and APC/C. They consist of a RING-finger-containing subunit (RBX1 or RBX2) that functions to bind E2s, a scaffold-like cullin molecule, adaptor proteins, and a target recognizing subunit that binds substrates.

Genes
* 134539982: ubiquitin-conjugating enzyme E2 R2 [K02207; EC 2.3.2.23]
* RpL40 (134533289): ubiquitin-large subunit ribosomal protein L40e [K02927]
* SkpA (134537743): S-phase kinase-associated protein 1 [K03094]
* 134536230: TNF receptor-associated factor 6-like [K03175; EC 2.3.2.27]
* Uba1 (134532803): ubiquitin-like modifier-activating enzyme 1 [K03178; EC 6.2.1.45]
* Cul1 (134533075): cullin 1 [K03347]
* shtd (134535448): anaphase-promoting complex subunit 1 [K03348]
* morula (134538464): anaphase-promoting complex subunit 2 [K03349]
* Cdc27 (134546226): anaphase-promoting complex subunit 3 [K03350]
* APC4 (134536996): anaphase-promoting complex subunit 4 [K03351]
* ida (134541207): anaphase-promoting complex subunit 5 [K03352]
* Cdc16 (134538185): anaphase-promoting complex subunit 6 [K03353]
* APC7 (134542420): anaphase-promoting complex subunit 7 [K03354]
* Cdc23 (134538735): anaphase-promoting complex subunit 8 [K03355]
* APC10 (134536742): anaphase-promoting complex subunit 10 [K03357]
* 134542540: anaphase-promoting complex subunit 12 [K03359]
* slmb (134538220): F-box and WD-40 domain protein 1/11 [K03362]
* fzr (134546359): cell division cycle 20-like protein 1, cofactor of APC complex [K03364]
* Roc1a (134531883): RING-box protein 1A [K03868; EC 2.3.2.32]
* Cul3 (134534210): cullin 3 [K03869]
* 134530557: von Hippel-Lindau disease tumor supressor [K03871]
* EloC (134528082): elongin-C [K03872]
* EloB (134543344): elongin-B [K03873]
* Skp2 (134527841): F-box and leucine-rich repeat protein 1 (S-phase kinase-associated protein 2) [K03875]
* 134528238: E3 ubiquitin-protein ligase SIAH1A-like isoform X1 [K04506; EC 2.3.2.27]
* 134528803: E3 ubiquitin-protein ligase sina-like [K04506; EC 2.3.2.27]
* 134530486: E3 ubiquitin-protein ligase SIAH1B-like [K04506; EC 2.3.2.27]
* 134532387: E3 ubiquitin-protein ligase Siah1-like [K04506; EC 2.3.2.27]
* 134533836: E3 ubiquitin-protein ligase SIAH1A-like [K04506; EC 2.3.2.27]
* 134533863: probable E3 ubiquitin-protein ligase sinah [K04506; EC 2.3.2.27]
* 134535393: E3 ubiquitin-protein ligase Siah1-like [K04506; EC 2.3.2.27]
* 134537326: probable E3 ubiquitin-protein ligase sinah [K04506; EC 2.3.2.27]
* 134538830: E3 ubiquitin-protein ligase Siah1-like [K04506; EC 2.3.2.27]
* 134539053: probable E3 ubiquitin-protein ligase sinah [K04506; EC 2.3.2.27]
* 134542502: E3 ubiquitin-protein ligase sina-like [K04506; EC 2.3.2.27]
* Ubc10 (134529111): ubiquitin-conjugating enzyme E2 L3 [K04552; EC 2.3.2.23]
* 134542272: ubiquitin-conjugating enzyme E2 J2-like [K04554; EC 2.3.2.23]
* Ubc7 (134534010): ubiquitin-conjugating enzyme E2 G2 [K04555; EC 2.3.2.23]
* park (134531798): E3 ubiquitin-protein ligase parkin [K04556; EC 2.3.2.31]
* Ubc4 (134539367): ubiquitin-conjugating enzyme E2-22 kDa [K04649; EC 2.3.2.23]
* Smurf (134537708): E3 ubiquitin-protein ligase SMURF1 isoform X1 [K04678; EC 2.3.2.26]
* Cbl (134537419): E3 ubiquitin-protein ligase CBL-B isoform X1 [K04707; EC 2.3.2.27]
* Su(dx) (134534977): E3 ubiquitin-protein ligase Su(dx) [K05633; EC 2.3.2.26]
* vih (134539341): ubiquitin-conjugating enzyme E2 C [K06688; EC 2.3.2.23]
* eff (134539551): ubiquitin-conjugating enzyme E2-17 kDa [K06689; EC 2.3.2.23]
* RhoBTB (134540549): Rho-related BTB domain-containing protein 1/2 [K07868]
* 134527541: polyubiquitin-A [K08770]
* STUB1 (134538074): E3 ubiquitin-protein ligase CHIP isoform X1 [K09561; EC 2.3.2.27]
* 134530409: E3 ubiquitin-protein ligase COP1-like [K10143; EC 2.3.2.27]
* Rchy1 (134530831): RING finger and CHY zinc finger domain-containing protein 1 isoform X1 [K10144; EC 2.3.2.27]
* 134527244: F-box\/WD repeat-containing protein 7-like isoform X1 [K10260]
* 134530268: kelch-like protein 9/13 [K10447]
* 134535058: kelch-like protein 19 [K10456]
* 134535006: DNA excision repair protein ERCC-8 [K10570]
* abo (134527516): de-etiolated-1 [K10571]
* Ubc6 (134532590): ubiquitin-conjugating enzyme E2-17 kDa isoform X1 [K10573; EC 2.3.2.23]
* 134539069: ubiquitin-conjugating enzyme E2 G1-like [K10575; EC 2.3.2.23]
* UbcE2H (134537806): ubiquitin-conjugating enzyme E2 H [K10576; EC 2.3.2.23]
* 134532827: SUMO-conjugating enzyme UBC9-like [K10577]
* 134532828: SUMO-conjugating enzyme UBC9-A isoform X1 [K10577]
* 134543139: ubiquitin-conjugating enzyme E2 J1-like [K10578; EC 2.3.2.23]
* UbcE2M (134539113): NEDD8-conjugating enzyme Ubc12 [K10579; EC 2.3.2.34]
* 134538103: (E3-independent) E2 ubiquitin-conjugating enzyme [K10581; EC 2.3.2.24]
* 134527473: ubiquitin-conjugating enzyme E2 Q2 isoform X1 [K10582; EC 2.3.2.23]
* 134527418: ubiquitin-conjugating enzyme E2 S isoform X1 [K10583; EC 2.3.2.23]
* Bruce (134530772): baculoviral IAP repeat-containing protein 6 isoform X1 [K10586; EC 2.3.2.23]
* Ube3a (134537101): ubiquitin-protein ligase E3A [K10587; EC 2.3.2.26]
* 134541739: ubiquitin-protein ligase E3B isoform X1 [K10588; EC 2.3.2.26]
* 134540084: ubiquitin-protein ligase E3C isoform X1 [K10589; EC 2.3.2.26]
* ctrip (134532154): E3 ubiquitin-protein ligase TRIP12 isoform X1 [K10590; EC 2.3.2.26]
* Nedd4 (134541577): E3 ubiquitin-protein ligase Nedd-4 isoform X1 [K10591; EC 2.3.2.26]
* hyd (134535487): E3 ubiquitin-protein ligase UBR5 isoform X1 [K10593; EC 2.3.2.26]
* 134537462: probable E3 ubiquitin-protein ligase HERC1 isoform X1 [K10594; EC 2.3.2.26]
* HERC2 (134543153): E3 ubiquitin-protein ligase HERC2 isoform X1 [K10595; EC 2.3.2.26]
* Ube4A (134530287): ubiquitin conjugation factor E4 A [K10596; EC 2.3.2.27]
* Ube4B (134543043): ubiquitin conjugation factor E4 B [K10597; EC 2.3.2.27]
* 134534079: RING-type E3 ubiquitin-protein ligase PPIL2 [K10598; EC 5.2.1.8]
* Prp19 (134540246): pre-mRNA-processing factor 19 [K10599; EC 2.3.2.27]
* 134539056: RING finger protein 37 [K10600; EC 2.3.2.27]
* sip3 (134527525): E3 ubiquitin-protein ligase synoviolin B isoform X1 [K10601; EC 2.3.2.27]
* 134542454: E3 ubiquitin-protein ligase FANCL-like [K10606; EC 2.3.2.27]
* 134532898: E3 ubiquitin-protein ligase TRIM37-like isoform X1 [K10608; EC 2.3.2.27]
* Cul4 (134543271): cullin 4 [K10609]
* pic (134535693): DNA damage-binding protein 1 [K10610]
* Roc2 (134535107): RING-box protein 2 [K10611]
* Cul5 (134541630): cullin 5 [K10612]
* Herc4 (134539657): probable E3 ubiquitin-protein ligase HERC4 [K10615; EC 2.3.2.26]
* Aos1 (134541883): SUMO-activating enzyme subunit 1 [K10684; EC 6.2.1.45]
* Uba2 (134542820): SUMO-activating enzyme subunit 2 [K10685; EC 6.2.1.45]
* Uba3 (134533827): NEDD8-activating enzyme E1 catalytic subunit [K10686; EC 6.2.1.64]
* 134540085: NEDD8-conjugating enzyme UBE2F-like [K10687; EC 2.3.2.34]
* 134541341: ubiquitin-conjugating enzyme E2 W isoform X1 [K10688; EC 2.3.2.23, 2.3.2.25]
* 134537484: baculoviral IAP repeat-containing protein 2/3 [K16060]
* 134540106: E3 SUMO-protein ligase PIAS3-like isoform X1 [K16063; EC 2.3.2.-]
* Ubc2 (134527414): ubiquitin-conjugating enzyme E2-24 kDa isoform X1 [K20217; EC 2.3.2.23]
* 134542419: anaphase-promoting complex subunit 15 [K25228]
